Organism: Blastococcus aggregatus. Proteins placed by automatic annotation (unreviewed entries).

Sub-pathway: glycine from L-serine
Step 1 of 1: glycine hydroxymethyltransferase (EC 2.1.2.1). Genes: glyA (SAMN05660748_3500, A0A285VE28)
  (6R)-5,10-methylene-5,6,7,8-tetrahydrofolate + glycine + H2O = (6S)-5,6,7,8-tetrahydrofolate + L-serine [RHEA:15481]

Pathway: glycine biosynthesis (amino-acid biosynthesis) in Blastococcus aggregatus.
